Organism: Maridesulfovibrio hydrothermalis AM13 = DSM 14728. Proteins placed by automatic annotation (unreviewed entries).

Other members. Genes: pgpA (DESAM_22607, L0RDP5)

Pathway: phosphatidylglycerol biosynthesis (phospholipid metabolism) in Maridesulfovibrio hydrothermalis AM13 = DSM 14728.
